Gut microbiome atlas model msp_1891: Terpenoid backbone biosynthesis
Organism: unclassified Blautia (metagenomic species pangenome msp_1891)
11 reactions.
The model file names no subsystems; reactions are grouped by the subsystem or pathway that their identifiers have in BiGG, VMH, KEGG or MetaCyc, so a group may be only a fragment of its pathway.

1. (R)-Mevalonate:NAD+ oxidoreductase (CoA-acetylating) (rxn01500), EC 1.1.1.88
   2 NAD + CoA + Mevalonic acid <=> 2 NADH + 2 H+ + HMG-CoA  (cytosol)

2. ATP:(R)-5-phosphomevalonate phosphotransferase (rxn02322), EC 2.7.4.2
   ATP + 5-phosphomevalonate <=> ADP + 5-diphosphomevalonate  (cytosol)

3. ATP:(R)-5-diphosphomevalonate carboxy-lyase (dehydrating) (rxn00829), EC 4.1.1.33
   ATP + 5-diphosphomevalonate => ADP + Phosphate + CO2 + Isopentenyldiphosphate  (cytosol)

4. Isopentenyl-diphosphate delta3-delta2-isomerase (rxn00830), EC 5.3.3.2
   Isopentenyldiphosphate <=> DMAPP  (cytosol)

5. Dimethylallyl-diphosphate:isopentenyl-diphosphate (rxn01213), EC 2.5.1.1, 2.5.1.10, 2.5.1.29
   Isopentenyldiphosphate + DMAPP => PPi + Geranyldiphosphate  (cytosol)

6. Geranyl-diphosphate:isopentenyl-diphosphate geranyltrans-transferase (rxn01466), EC 2.5.1.1, 2.5.1.10, 2.5.1.29
   Isopentenyldiphosphate + Geranyldiphosphate => PPi + Farnesyldiphosphate  (cytosol)

7. trans,trans-Farnesyl-diphosphate:isopentenyl-diphosphate (rxn01486), EC 2.5.1.29
   Isopentenyldiphosphate + Farnesyldiphosphate => PPi + Geranylgeranyl diphosphate  (cytosol)

8. decaprenyl synthase (rxn10785), EC 2.5.1.91
   7 Isopentenyldiphosphate + Farnesyldiphosphate => 7 PPi + all trans Decaprenyl diphosphate  (cytosol)

9. ATP: 4-(Cytidine 5'-diphospho)-2-C-methyl-D-erythritol (rxn03908), EC 2.7.1.148
   ATP + 4--cytidine5-diphospho-2-C-methyl-D-erythritol <=> ADP + 2-phospho-4--cytidine5-diphospho-2-C-methyl-D-erythritol  (cytosol)

10. 2-Phospho-4-(cytidine 5'-diphospho)-2-C-methyl-D-erythritol (rxn03910), EC 4.6.1.12
   CMP + 2-C-methyl-D-erythritol2-4-cyclodiphosphate => 2-phospho-4--cytidine5-diphospho-2-C-methyl-D-erythritol  (cytosol)

11. (E)-4-hydroxy-3-methylbut-2-en-1-yl-diphosphate:oxidized ferredoxinoxidoreductase (hydrating) (rxn14070), EC 1.17.7.1
   2-C-methyl-D-erythritol2-4-cyclodiphosphate + 2 Reducedferredoxin <=> H2O + 1-Hydroxy-2-methyl-2-butenyl 4-diphosphate + 2 Oxidizedferredoxin  (cytosol)